One subsystem of EMBL GEMs Sphingopyxis terrae NBRC 15098 203 1, a genome-scale metabolic model of Sphingopyxis terrae NBRC 15098 203 1: 65 reactions and 50 genes.
The model file names no subsystems; reactions are grouped by the subsystem or pathway that their identifiers have in BiGG, VMH, KEGG or MetaCyc, so a group may be only a fragment of its pathway.

1. 2hh24dd hydratase
   H2O + 2-Hydroxyhepta-2-4-dienedioate → 2,4-Dihydroxyhept-2-enedioate  (cytosol)
   Genes: WP_062900839.1

2. 2,4-dihydroxyhept-2-ene-1,7-dioic acid aldolase, EC 4.1.2.52
   2,4-Dihydroxyhept-2-enedioate → Pyruvate + Succinic semialdehyde  (cytosol)

3. Methylisocitrate lyase, EC 4.1.3.30
   Methylisocitrate ⇌ Pyruvate + Succinate  (cytosol)
   Genes: WP_062901135.1

4. Propanoyl-CoA: succinate CoA-transferase, EC 2.8.3.1
   Propanoyl-CoA + Succinate → Propionate (n-C3:0) + Succinyl-CoA  (cytosol)
   Genes: WP_062903263.1

5. Acetate-CoA ligase (ADP-forming), EC 6.2.1.13
   ATP + CoA + Propionate (n-C3:0) → ADP + Phosphate + Propanoyl-CoA  (cytosol)
   Genes: WP_062900391.1

6. 2-methylcitrate synthase, EC 2.3.3.5
   H2O + Oxaloacetate + Propanoyl-CoA → 2-Methylcitrate + CoA + H+  (cytosol)

7. 2-methylcitrate dehydratase, EC 4.2.1.79
   2-Methylcitrate → Cis-2-Methylaconitate + H2O  (cytosol)

8. 2-methylisocitrate dehydratase, EC 4.2.1.99
   Cis-2-Methylaconitate + H2O ⇌ Methylisocitrate  (cytosol)
   Genes: WP_062901122.1

9. Methylmalonyl-CoA mutase
   Succinyl-CoA → (S)-Methylmalonyl-CoA  (cytosol)
   Genes: WP_062902583.1

10. Methylmalonyl-CoA decarboxylase, EC 4.1.1.9
   H+ + (S)-Methylmalonyl-CoA → CO2 + Propanoyl-CoA  (cytosol)

11. Methylmalonyl-CoA epimerase, EC 5.1.99.1
   (R)-Methylmalonyl-CoA ⇌ (S)-Methylmalonyl-CoA  (cytosol)
   Genes: WP_062902351.1 or WP_062902584.1

12. Methylmalonyl-CoA mutase, EC 5.4.99.2
   Succinyl-CoA → (R)-Methylmalonyl-CoA  (cytosol)
   Genes: WP_062902583.1

13. 3-(3-hydroxy-phenyl)propionate hydroxylase, EC 1.14.13.127
   3-(3-hydroxy-phenyl)propionate + H+ + NADH + O2 → 3-(2,3-Dihydroxyphenyl)propanoate + H2O + NAD+  (cytosol)

14. 2,3-dihydroxypheylpropionate 1,2-dioxygenase, EC 1.13.11.16
   3-(2,3-Dihydroxyphenyl)propanoate + O2 → H+ + 2-Hydroxy-6-oxonona-2,4-diene-1,9-dioate  (cytosol)

15. 2-hydroxy-6-ketonona-2,4-dienedioic acid hydrolase, EC 3.7.1.14
   H2O + 2-Hydroxy-6-oxonona-2,4-diene-1,9-dioate → H+ + 2-Oxopent-4-enoate + Succinate  (cytosol)
   Genes: WP_062900579.1 or WP_062900768.1

16. 2-oxopent-4-enoate hydratase, EC 4.2.1.80
   H2O + 2-Oxopent-4-enoate → 4-Hydroxy-2-oxopentanoate  (cytosol)
   Genes: WP_062900836.1 or WP_062900839.1

17. 4-hydroxy-2-oxopentanoate aldolase, EC 4.1.3.39
   4-Hydroxy-2-oxopentanoate → Acetaldehyde + Pyruvate  (cytosol)
   Genes: WP_062900834.1

18. Aldehyde dehydrogenase (acetaldehyde, NAD), EC 1.2.1.5
   Acetaldehyde + H2O + NAD+ → Acetate + 2 H+ + NADH  (cytosol)
   Genes: WP_062900803.1 or WP_062901885.1 or WP_062901895.1

19. 5-dehydro-D-gluconate reductase, EC 1.1.1.69
   5-Dehydro-D-gluconate + H+ + NADPH ⇌ D-Gluconate + NADP+  (cytosol)
   Genes: WP_062901663.1

20. N-acetylmuramate 6-phosphate hydrolase, EC 4.2.1.126
   N-acetylmuramate 6-phosphate + H2O → N-Acetyl-D-glucosamine 6-phosphate + D-Lactate  (cytosol)

21. N-acetylglucosamine-6-phosphate deacetylase, EC 3.5.1.25
   N-Acetyl-D-glucosamine 6-phosphate + H2O → Acetate + D-Glucosamine 6-phosphate  (cytosol)
   Genes: WP_062900505.1

22. Alcohol dehydrogenase (methanol), EC 1.1.1.244
   Methanol + NAD+ ⇌ Formaldehyde + H+ + NADH  (cytosol)
   Genes: WP_062903040.1

23. Alcohol dehydrogenase (glycerol), EC 1.1.1.72
   D-Glyceraldehyde + H+ + NADH ⇌ Glycerol + NAD+  (cytosol)
   Genes: WP_062900863.1 or WP_062903040.1

24. Glycerol kinase, EC 2.7.1.30
   ATP + Glycerol → ADP + Glycerol 3-phosphate + H+  (cytosol)
   Genes: WP_062900580.1

25. Glycerol-3-phosphate dehydrogenase (NADP), EC 1.1.1.94
   Glycerol 3-phosphate + NADP+ ⇌ Dihydroxyacetone phosphate + H+ + NADPH  (cytosol)
   Genes: WP_062903061.1

26. Alcohol dehydrogenase (butanol), EC 1.1.1, 1.1.1.-
   NAD+ + Butanol ⇌ Butanal + H+ + NADH  (cytosol)
   Genes: WP_062903040.1

27. Aldehyde dehydrogenase (butanal, NAD)
   Butanal + H2O + NAD+ → Butyrate (n-C4:0) + 2 H+ + NADH  (cytosol)
   Genes: WP_062900803.1

28. Butyraldehyde:ferredoxin oxidoreductase
   Butanal + H2O + Ferredoxin (oxidized form 4:2) ⇌ Butyrate (n-C4:0) + 3 H+ + Ferredoxin (reduced form 4:2)  (cytosol)

29. 4-methyl-2-oxopentaoate dehydrogenase (ferredoxin)
   4-Methyl-2-oxopentanoate + CoA + Ferredoxin (oxidized form 4:2) ⇌ CO2 + H+ + Isovaleryl-CoA + Ferredoxin (reduced form 4:2)  (cytosol)

30. 3-methyl-2-oxopentanoate dehydrogenase (ferredoxin)
   (S)-3-Methyl-2-oxopentanoate + CoA + Ferredoxin (oxidized form 4:2) ⇌ CO2 + H+ + 2-Methylbutanoyl-CoA + Ferredoxin (reduced form 4:2)  (cytosol)

31. Aldehyde dehydrogenase (phenylacetaldehyde, NAD), EC 1.2.1.5
   H2O + NAD+ + Phenylacetaldehyde ⇌ 2 H+ + NADH + Phenylacetic acid  (cytosol)
   Genes: WP_062900803.1

32. Allantoate amidohydrolase, EC 3.5.3.9
   Allantoate + 2 H+ + 2 H2O → CO2 + 2 Ammonium + (-)-Ureidoglycolate  (cytosol)

33. Altronate hydrolase, EC 4.2.1.7
   D-Altronate → 2-Dehydro-3-deoxy-D-gluconate + H2O  (cytosol)
   Genes: WP_062901813.1

34. 2-dehydro-3-deoxygluconokinase, EC 2.7.1.45
   2-Dehydro-3-deoxy-D-gluconate + ATP → 2-Dehydro-3-deoxy-D-gluconate 6-phosphate + ADP + H+  (cytosol)
   Genes: WP_062901807.1

35. L-fucose isomerase, EC 5.3.1.3
   D Arabinose ⇌ D-Ribulose  (cytosol)
   Genes: WP_062901377.1

36. 3,5-cyclic-nucleotide phosphodiesterase
   H2O + Cyclic diguanosine monophosphate → H+ + 5-Phosphoguanylyl(3->5)guanosine  (cytosol)
   Genes: WP_003040277.1 or WP_062900518.1 or WP_062900674.1 or WP_062900712.1 or WP_062900903.1 or WP_082819944.1

37. Formyl-CoA Transferase, EC 2.8.3.16
   Formyl-CoA + Oxalate ⇌ Formate + Oxalyl-CoA  (cytosol)
   Genes: WP_062901347.1

38. Galactokinase, EC 2.7.1.6
   ATP + D-Galactose ⇌ ADP + Alpha-D-Galactose 1-phosphate + H+  (cytosol)

39. UDPglucose--hexose-1-phosphate uridylyltransferase, EC 2.7.7.12
   Alpha-D-Galactose 1-phosphate + UDPglucose ⇌ D-Glucose 1-phosphate + UDPgalactose  (cytosol)

40. UDPglucose 4-epimerase, EC 5.1.3.2
   UDPglucose ⇌ UDPgalactose  (cytosol)
   Genes: WP_062902178.1 or WP_062902180.1

41. Glucuronate isomerase (D-glucuronate), EC 5.3.1.12
   D-Glucuronate ⇌ D-Fructuronate  (cytosol)
   Genes: WP_062901815.1

42. Mannonate oxidoreductase, EC 1.1.1.57
   D-Mannonate + NAD+ ⇌ D-Fructuronate + H+ + NADH  (cytosol)
   Genes: WP_062903120.1

43. Glucuronate isomerase (D-galacturonate), EC 5.3.1.12
   D-Galacturonate ⇌ D-Tagaturonate  (cytosol)
   Genes: WP_062901815.1

44. Tagaturonate reductase, EC 1.1.1.58
   D-Altronate + NAD+ ⇌ H+ + NADH + D-Tagaturonate  (cytosol)

45. Hydroxypyruvate reductase (NADH), EC 1.1.1.81
   H+ + Hydroxypyruvate + NADH → (R)-Glycerate + NAD+  (cytosol)
   Genes: WP_062901851.1 or WP_062901926.1 or WP_062902244.1

46. Lactaldehyde dehydrogenase, EC 1.2.1.22
   H2O + L-Lactaldehyde + NAD+ → 2 H+ + L-Lactate + NADH  (cytosol)
   Genes: WP_062900803.1 or WP_062900863.1 or WP_062901885.1

47. Lacaldehyde reductase (S-propane-1,2-diol forming), EC 1.1.1.77
   H+ + L-Lactaldehyde + NADH ⇌ (S)-Propane-1,2-diol + NAD+  (cytosol)
   Genes: WP_062903040.1

48. Malate decarboxylating oxidoreductase (decarboxylating), EC 1.1.1.83
   D-Malate + NAD+ → CO2 + NADH + Pyruvate  (cytosol)

49. Maltodextrin glucosidase (maltoheptaose), EC 3.2.1.20
   H2O + Maltoheptaose → D-Glucose + Maltohexaose  (cytosol)
   Genes: WP_062900906.1

50. Maltodextrin glucosidase (maltohexaose), EC 3.2.1.20
   H2O + Maltohexaose → D-Glucose + Maltopentaose  (cytosol)
   Genes: WP_062900906.1

51. Maltodextrin glucosidase (maltopentaose), EC 3.2.1.74
   H2O + Maltopentaose → D-Glucose + Maltotetraose  (cytosol)
   Genes: WP_062900906.1

52. Maltodextrin glucosidase (maltotetraose)
   H2O + Maltotetraose → D-Glucose + Maltotriose  (cytosol)
   Genes: WP_062900906.1

53. Maltodextrin glucosidase (maltotriose), EC 3.2.1.20
   H2O + Maltotriose → D-Glucose + Maltose  (cytosol)
   Genes: WP_062900906.1

54. D-mannonate hydrolyase, EC 4.2.1.8
   D-Mannonate → 2-Dehydro-3-deoxy-D-gluconate + H2O  (cytosol)

55. Phosphoglycolate phosphatase, EC 3.1.3.18
   2-Phosphoglycolate + H2O → Glycolate + Phosphate  (cytosol)
   Genes: WP_062902675.1 or WP_082820068.1

56. Phosphomannomutase, EC 5.4.2.8
   D-Mannose 1-phosphate ⇌ D-Mannose 6-phosphate  (cytosol)
   Genes: WP_062901257.1 or WP_062902524.1

57. Mannose-6-phosphate isomerase, EC 5.3.1.8
   D-Mannose 6-phosphate ⇌ D-Fructose 6-phosphate  (cytosol)
   Genes: WP_062902515.1

58. Ribokinase, EC 2.7.1.15
   ATP + D-Ribose → ADP + H+ + Alpha-D-Ribose 5-phosphate  (cytosol)

59. Sucrose hydrolyzing enzyme, EC 3.2.1.48
   H2O + Sucrose → D-Fructose + D-Glucose  (cytosol)
   Genes: WP_062900906.1

60. Hexokinase (D-fructose:ATP), EC 2.7.1.4
   ATP + D-Fructose → ADP + D-Fructose 6-phosphate + H+  (cytosol)
   Genes: WP_062901354.1 or WP_062903220.1

61. Taurine dioxygenase, EC 1.14.11.17
   2-Oxoglutarate + O2 + Taurine → Aminoacetaldehyde + CO2 + H+ + Sulfite + Succinate  (cytosol)
   Genes: WP_062901745.1

62. Gamma-glutamyl-gamma aminobutyric acid dehydrogenase, EC 1.2.1.-
   Gamma-glutamyl-gamma-butyraldehyde + H2O + NADP+ ⇌ Gamma-glutamyl-gamma aminobutyric acid + 2 H+ + NADPH  (cytosol)
   Genes: WP_062901885.1

63. Gamma-glutamyl-gamma-aminobutyric acid hydrolase, EC 3.5.1.94
   Gamma-glutamyl-gamma aminobutyric acid + H2O → 4-Aminobutanoate + L-Glutamate  (cytosol)
   Genes: WP_062902215.1

64. Gamma glutamyl putrescine synthase, EC 6.3.1.11
   ATP + L-Glutamate + Putrescine → ADP + Gamma-glutamyl-putrescine + H+ + Phosphate  (cytosol)
   Genes: WP_062902217.1

65. Gamma glutamyl putrescine oxidase
   Gamma-glutamyl-putrescine + H2O + O2 → Gamma-glutamyl-gamma-butyraldehyde + Hydrogen peroxide + Ammonium  (cytosol)
   Genes: WP_062902219.1

Genes: WP_062900839.1, WP_062901663.1, WP_062900391.1, WP_062900505.1, WP_062903040.1, WP_062900863.1, WP_062900803.1, WP_062901885.1, WP_062901895.1, WP_062901813.1, WP_062901377.1, WP_003040277.1, WP_062900518.1, WP_062900674.1, WP_062900712.1, WP_062900903.1, WP_082819944.1, WP_062901807.1, WP_062901347.1, WP_062903061.1, WP_062902215.1, WP_062902219.1, WP_062902217.1, WP_062900580.1, WP_062901815.1, WP_062901354.1, WP_062903220.1, WP_062900579.1, WP_062900768.1, WP_062900834.1, WP_062901851.1, WP_062901926.1, WP_062902244.1, WP_062902515.1, WP_062903120.1, WP_062901135.1, WP_062901122.1, WP_062900906.1, WP_062902351.1, WP_062902584.1, WP_062902583.1, WP_062900836.1, WP_062902675.1, WP_082820068.1, WP_062901257.1, WP_062902524.1, WP_062903263.1, WP_062901745.1, WP_062902178.1, WP_062902180.1

Subsystem: Alternate Carbon Metabolism